Organism: Zea mays B97
Source: MaizeGDB_E2P2_B97 E2P2 pathway table (computationally predicted pathway/genome database)

Reactions in order:
1. a tRNAglu + L-glutamate + ATP => an L-glutamyl-[tRNAGlu] + diphosphate + AMP (EC 6.1.1.17)
   enzyme: glutamate--tRNA ligase, encoded by Zm00018ab003660, Zm00018ab042530, Zm00018ab061110, Zm00018ab160020, Zm00018ab190450, Zm00018ab211820, Zm00018ab216430, Zm00018ab239320, Zm00018ab279740, Zm00018ab343530, Zm00018ab353790, Zm00018ab404740, Zm00018ab421580
2. an L-glutamyl-[tRNAGlu] + NADPH + H+ => (S)-4-amino-5-oxopentanoate + NADP+ + a tRNAglu (EC 1.2.1.70)
   enzyme: glutamyl-tRNA reductase, encoded by Zm00018ab046820, Zm00018ab229430, Zm00018ab453100
3. (S)-4-amino-5-oxopentanoate => 5-aminolevulinate (EC 5.4.3.8)
   enzyme: glutamate-1-semialdehyde 2,1-aminomutase, encoded by Zm00018ab305240
4. 2 5-aminolevulinate => H+ + 2 H2O + porphobilinogen (EC 4.2.1.24)
   enzyme: porphobilinogen synthase, encoded by Zm00018ab236330
5. 4 porphobilinogen + H2O => preuroporphyrinogen + 4 ammonium (EC 2.5.1.61)
   enzyme: hydroxymethylbilane synthase, encoded by Zm00018ab215410, Zm00018ab242100
6. preuroporphyrinogen => uroporphyrinogen-III + H2O (EC 4.2.1.75)
   enzyme: uroporphyrinogen-III synthase, encoded by Zm00018ab006880
7. uroporphyrinogen-III + 4 H+ => coproporphyrinogen III + 4 CO2 (EC 4.1.1.37)
   enzyme: uroporphyrinogen decarboxylase, encoded by Zm00018ab017000, Zm00018ab164900, Zm00018ab166080, Zm00018ab237190, Zm00018ab376170
8. coproporphyrinogen III + dioxygen + 2 H+ => protoporphyrinogen IX + 2 CO2 + 2 H2O (EC 1.3.3.3)
   enzyme: coproporphyrinogen oxidase, encoded by Zm00018ab073090
9. protoporphyrinogen IX + 3 dioxygen => protoporphyrin IX + 3 hydrogen peroxide (EC 1.3.3.4)
   enzyme: protoporphyrinogen oxidase, encoded by Zm00018ab081070, Zm00018ab133600, Zm00018ab348440
10. protoporphyrin IX + Fe2+ => protoheme + 2 H+ (EC 4.98.1.1; location: periplasm (sensu Gram-negative Bacteria), cytosol)
   enzyme: protoporphyrin ferrochelatase, encoded by Zm00018ab100000, Zm00018ab238530, Zm00018ab254030
11. protoheme + (2E,6E)-farnesyl diphosphate + H2O => ferroheme o + diphosphate (EC 2.5.1.141)
   enzyme: heme o synthase, encoded by Zm00018ab005870, Zm00018ab421060
12. S-adenosyl-L-methionine + uroporphyrinogen-III => H+ + S-adenosyl-L-homocysteine + precorrin-1 (EC 2.1.1.107)
   no enzyme is linked to this step in the database
13. S-adenosyl-L-methionine + precorrin-1 => S-adenosyl-L-homocysteine + precorrin-2 (EC 2.1.1.107)
   no enzyme is linked to this step in the database
14. precorrin-2 + NAD+ => 2 H+ + sirohydrochlorin + NADH (EC 1.3.1.76)
   no enzyme is linked to this step in the database
15. sirohydrochlorin + Fe2+ => 2 H+ + siroheme (EC 4.99.1.4)
   enzyme: sirohydrochlorin ferrochelatase, encoded by Zm00018ab074510, Zm00018ab087490

Genes (37): Zm00018ab003660, Zm00018ab042530, Zm00018ab061110, Zm00018ab160020, Zm00018ab190450, Zm00018ab211820, Zm00018ab216430, Zm00018ab239320, Zm00018ab279740, Zm00018ab343530, Zm00018ab353790, Zm00018ab404740, Zm00018ab421580, Zm00018ab046820, Zm00018ab229430, Zm00018ab453100, Zm00018ab305240, Zm00018ab236330, Zm00018ab215410, Zm00018ab242100, Zm00018ab006880, Zm00018ab017000, Zm00018ab164900, Zm00018ab166080, Zm00018ab237190, Zm00018ab376170, Zm00018ab073090, Zm00018ab081070, Zm00018ab133600, Zm00018ab348440, Zm00018ab100000, Zm00018ab238530, Zm00018ab254030, Zm00018ab005870, Zm00018ab421060, Zm00018ab074510, Zm00018ab087490

Pathway name: superpathway of proto- and siroheme biosynthesis

Identifier: PWYQT-62
Pathway class: Heme Biosynthesis
Sub-pathways: siroheme biosynthesis; tetrapyrrole biosynthesis I (from glutamate)
Evidence in the reference record: experimental
References: PMID 9006913, 17416636, 8982084, 8953249, 15545265

Summary (from the reference record of this pathway):
General background: Heme (protoheme, heme b) is an iron-containing prosthetic group found in many essential proteins including cytochromes and heme-containing globins. It is a porphyrin member of the cyclic tetrapyrroles and biosynthesized as protoheme. Siroheme is an iron-containing isobacteriochlorin, and constitutes a modified tetrapyrrole similar in structure to both heme and chlorophyll. 

About the pathway: Siroheme biosynthesis starts by the same route as other tetrapyrroles, i.e. L-glutamate and branches out on the intermediate uroporphyrinogen-III. Methylation of uroporphyrinogen-III directs it toward siroheme biosynthesis, a heme-like prosthetic group that is found in only two but indispensable plant enzymes, sulfite and nitrite reductases [PMID 9006913]. On the other side decarboxylation of uroporphyrinogen-III results in heme b biosynthesis I (aerobic) [PMID 17416636].

A second branch point at protoporphyrin IX leads to heme biosynthesis. Two enzymes at that branchpoint, i.e. ferrochelatase [PMID 17416636] and Mg-chelatase decide whether protoporphyrin IX is channeled towards Mg-containing chlorophyllides or Fe-containing hemes.

Two more enzymes involved in the heme biosynthesis have been characterized in Arabidopsis thaliana so far. Coproporphyrinogen III oxidase, which forms protoporphyrinogen IX by oxidative decarboxylation and protoporphyrinogen oxidase generating protoporphyrin IX the aforementioned branchpoint compound of the pathway [PMID 8982084].

For siroheme synthesis, methylation occurs at positions 2 and 7, forming dihydrosirohydrochlorin (also known as precorrin-2) [PMID 8953249] [PMID 9006913].

The second step of the three step pathway to siroheme, the oxidation of precorrin-2 to sirohydrochlorin is catalyzed by precorrin-2 dehydrogenase, an enzyme that has not yet been characterized in plants. The final step, the chalation of ferrous iron to sirohydrochlorin forming siroheme is catalyzed by sirohydrochlorin ferrochelatase possessing an integral Fe-S center which has been discussed as indication to the close association with the metabolism of sulfur and iron [PMID 15545265].
